One subsystem of AGORA2 Paeniclostridium sordellii SSCC26591, a genome-scale metabolic model of Paeniclostridium sordellii SSCC26591, version 2.01: 17 reactions and 3 genes.
Reactions are grouped by the subsystem they have in other AGORA2 strains.

reaction | equation | compartment | EC | gene rule | PMID
acyl-CoA dehydrogenase (Isobutiryl-CoA) | 2 isobutyryl-CoA(4-) + O2 => 2 2-Methylprop-2-enoyl-CoA + 2 H2O | cytoplasm | 1.3.8.1 | Paeniclostridium_sordellii_SSCC26591__.RAST.CDS.2983 | -
dihydroxy-acid dehydratase (2,3-dihydroxy-3-methylbutanoate) | (R)-2,3-Dihydroxy-3-methylbutanoate => 3-methyl-2-oxobutanoate + H2O | cytoplasm | 4.2.1.9 | Paeniclostridium_sordellii_SSCC26591__.RAST.CDS.1885 | -
Valine Transaminase | 2-Oxoglutarate + L-valine <=> 3-methyl-2-oxobutanoate + L-glutamate | cytoplasm | 2.6.1.42, 2.6.1.6 | Paeniclostridium_sordellii_SSCC26591__.RAST.CDS.2238 | -
Isoleucine Transaminase | 2-Oxoglutarate + L-isoleucine <=> 3-methyl-2-oxopentanoate + L-glutamate | cytoplasm | 2.6.1.42 | Paeniclostridium_sordellii_SSCC26591__.RAST.CDS.2238 | -
2-oxoisovalerate dehydrogenase (acylating; 3-methyl-2-oxopentanoate) | 3-methyl-2-oxopentanoate + CoA + NAD+ => 2-methylbutanoyl-CoA(4-) + CO2 + NADH | cytoplasm | 1.2.1.25 | - | -
(S)-2-methylbutanoyl-coa[c]:acceptor 2,3-oxidoreductase | 2-methylbutanoyl-CoA(4-) + FAD <=> 2-methylcrotonoyl-CoA(4-) + FADH2 | cytoplasm | 1.3.8.1, 1.3.8.7, 1.3.99.12 | - | -
(S)-2-methylbutanoyl-CoA:oxygen 2,3-oxidoreductase | 2 2-methylbutanoyl-CoA(4-) + O2 => 2 2-methylcrotonoyl-CoA(4-) + 2 H2O | cytoplasm | 1.3.8.1 | Paeniclostridium_sordellii_SSCC26591__.RAST.CDS.2983 | -
Leucine Transaminase | 2-Oxoglutarate + L-leucine <=> 4-methyl-2-oxopentanoate + L-glutamate | cytoplasm | 2.6.1.42, 2.6.1.6, 2.6.1.67 | Paeniclostridium_sordellii_SSCC26591__.RAST.CDS.2238 | -
2-oxoisovalerate dehydrogenase (acylating; 4-methyl-2-oxopentaoate) | 4-methyl-2-oxopentanoate + CoA + NAD+ <=> CO2 + Isovaleryl-CoA + NADH | cytoplasm | 1.2.1.25 | - | -
3-Methylbutanoyl-CoA:(acceptor) 2,3-oxidoreductase | FAD + Isovaleryl-CoA <=> 3-methylbut-2-enoyl-CoA(4-) + FADH2 | cytoplasm | 1.3.8.4 | - | -
Methylcrotonyl-CoA carboxylase | 3-methylbut-2-enoyl-CoA(4-) + ATP + Bicarbonate <=> trans-3-methylglutaconyl-CoA(5-) + ADP + H+ + phosphate | cytoplasm | 6.4.1.4 | - | -
(S)-3-Hydroxy-3-methylglutaryl-CoA hydro-lyase | Hydroxymethylglutaryl-CoA <=> trans-3-methylglutaconyl-CoA(5-) + H2O | cytoplasm | 4.2.1.18 | - | -
Dihydroxy-acid dehydratase (2,3-dihydroxy-3-methylpentanoate) | (R)-2,3-Dihydroxy-3-methylpentanoate => 3-methyl-2-oxopentanoate + H2O | cytoplasm | 4.2.1.9 | Paeniclostridium_sordellii_SSCC26591__.RAST.CDS.1885 | -
Leucine oxidation by gut bacteria | 2 H2O + 3 L-leucine => CO2 + 2 Isocaproate + Isovalerate, 3-Methylbutanoate + 3 Ammonium | cytoplasm | - | - | -
2-Methylacetyl-CoA thiolase | 2-methylacetoacetyl-CoA(4-) + CoA => Acetyl-CoA + Propanoyl-CoA | cytoplasm | 2.3.1.16 | - | -
3-oxoacid CoA-transferase (Succinyl-CoA: acetoacetate) | Acetoacetate + Succinyl-CoA <=> Acetoacetyl-CoA + Succinate | cytoplasm | 2.8.3.5 | - | -
Valine oxidation by gut bacteria | 4 H2O + 5 L-valine => CO2 + H+ + 6 Isobutyrate, 2-Methylpropanoate + 5 Ammonium | cytoplasm | - | - | -

Subsystem: Valine, leucine, and isoleucine metabolism